Organism: Photobacterium proteolyticum. Proteins placed by automatic annotation (unreviewed entries).

Sub-pathway: chorismate from D-erythrose 4-phosphate and phosphoenolpyruvate
Step 1 of 7: 3-deoxy-7-phosphoheptulonate synthase (EC 2.5.1.54). Genes: BIT28_02835 (A0A1Q9G9W4), BIT28_12365 (A0A1Q9GBG3), BIT28_27875 (A0A1Q9GTP0)
  D-erythrose 4-phosphate + phosphoenolpyruvate + H2O = 7-phospho-2-dehydro-3-deoxy-D-arabino-heptonate + phosphate [RHEA:14717]
Step 2 of 7: 3-dehydroquinate synthase (EC 4.2.3.4). Genes: aroB (BIT28_26215, A0A1Q9GUK1)
  7-phospho-2-dehydro-3-deoxy-D-arabino-heptonate = 3-dehydroquinate + phosphate [RHEA:21968]
Step 3 of 7: 3-dehydroquinate dehydratase (EC 4.2.1.10). Genes: aroQ (BIT28_07710, A0A1Q9G6J1)
  3-dehydroquinate = 3-dehydroshikimate + H2O [RHEA:21096]
Step 4 of 7: shikimate dehydrogenase (NADP(+)) (EC 1.1.1.25). Genes: aroE (BIT28_08345, A0A1Q9H0W9)
  shikimate + NADP(+) = 3-dehydroshikimate + NADPH + H(+) [RHEA:17737]
Step 5 of 7: shikimate kinase (EC 2.7.1.71). Genes: aroK (BIT28_26220, A0A1Q9GUI6)
  shikimate + ATP = 3-phosphoshikimate + ADP + H(+) [RHEA:13121]
Step 6 of 7: 3-phosphoshikimate 1-carboxyvinyltransferase (EC 2.5.1.19). Genes: aroA (BIT28_22265, A0A1Q9GGK4)
  3-phosphoshikimate + phosphoenolpyruvate = 5-O-(1-carboxyvinyl)-3-phosphoshikimate + phosphate [RHEA:21256]
Step 7 of 7: chorismate synthase (EC 4.2.3.5). Genes: aroC (BIT28_14270, A0A1Q9H1B1)
  5-O-(1-carboxyvinyl)-3-phosphoshikimate = chorismate + phosphate [RHEA:21020]

Pathway: chorismate biosynthesis (metabolic intermediate biosynthesis) in Photobacterium proteolyticum.
